Pathway: Lipoic acid metabolism - Asticcacaulis excentricus
KEGG pathway aex00785
Organism: Asticcacaulis excentricus (Prokaryotes > Bacteria > Alphaproteobacteria > Asticcacaulis)
The steps and any description are KEGG's general ones. This genome's genes are matched to them by orthology.
Class: Metabolism > Metabolism of cofactors and vitamins

## Pyruvate oxidation, pyruvate => acetyl-CoA (module M00307, complete in this genome)
1. Pyruvate + Thiamin diphosphate => 2-(alpha-Hydroxyethyl)thiamine diphosphate. Pyruvate + Thiamin diphosphate <=> 2-(alpha-Hydroxyethyl)thiamine diphosphate + CO2 (R00014, EC 1.2.4.1). Catalysed by pyruvate dehydrogenase E1 component subunit alpha: Astex_2921; pyruvate dehydrogenase E1 component subunit beta: Astex_2920.
2. 2-(alpha-Hydroxyethyl)thiamine diphosphate + Enzyme N6-(lipoyl)lysine <=> [Dihydrolipoyllysine-residue acetyltransferase] S-acetyldihydrolipoyllysine + Thiamin diphosphate (R03270, EC 1.2.4.1). Catalysed by pyruvate dehydrogenase E1 component subunit alpha: Astex_2921; pyruvate dehydrogenase E1 component subunit beta: Astex_2920.
3. [Dihydrolipoyllysine-residue acetyltransferase] S-acetyldihydrolipoyllysine => Acetyl-CoA + Enzyme N6-(dihydrolipoyl)lysine. Acetyl-CoA + Enzyme N6-(dihydrolipoyl)lysine <=> CoA + [Dihydrolipoyllysine-residue acetyltransferase] S-acetyldihydrolipoyllysine (R02569, EC 2.3.1.12). Catalysed by pyruvate dehydrogenase E2 component (dihydrolipoyllysine-residue acetyltransferase): Astex_2919.
* Alternative to steps 1-3: Pyruvate => Acetyl-CoA. Pyruvate + CoA + NAD+ <=> Acetyl-CoA + CO2 + NADH + H+ (R00209, EC 1.2.1.104). Catalysed by pyruvate dehydrogenase E1 component subunit alpha: Astex_2921; pyruvate dehydrogenase E1 component subunit beta: Astex_2920; dihydrolipoyl dehydrogenase: Astex_0242, Astex_2918; pyruvate dehydrogenase E2 component (dihydrolipoyllysine-residue acetyltransferase): Astex_2919.
4. Enzyme N6-(dihydrolipoyl)lysine <=> Enzyme N6-(lipoyl)lysine. Enzyme N6-(dihydrolipoyl)lysine + NAD+ <=> Enzyme N6-(lipoyl)lysine + NADH + H+ (R07618, EC 1.8.1.4). Catalysed by dihydrolipoyl dehydrogenase: Astex_0242, Astex_2918.

## Lipoic acid biosynthesis, plants and bacteria, octanoyl-ACP => dihydrolipoyl-E2/H (module M00881, complete in this genome)
1. Octanoyl-[acp] => [Lipoyl-carrier protein E2]-N6-octanoyl-L-lysine. Octanoyl-[acp] + Lipoyl-carrier protein E2 <=> [Lipoyl-carrier protein E2]-N6-octanoyl-L-lysine + Acyl-carrier protein (R12427, EC 2.3.1.181). Catalysed by lipoyl(octanoyl) transferase: Astex_1392.
2. [Lipoyl-carrier protein E2]-N6-octanoyl-L-lysine => Enzyme N6-(dihydrolipoyl)lysine. [Lipoyl-carrier protein E2]-N6-octanoyl-L-lysine + [Fe-S] cluster scaffold protein carrying a [4Fe-4S]2+ cluster + 2 S-Adenosyl-L-methionine + 2 Reduced [2Fe-2S] ferredoxin + 8 H+ <=> Enzyme N6-(dihydrolipoyl)lysine + [Fe-S] cluster scaffold protein + 2 Hydrogen sulfide + 4 Fe2+ + 2 L-Methionine + 2 5'-Deoxyadenosine + 2 Oxidized [2Fe-2S] ferredoxin (R12423, EC 2.8.1.8). Catalysed by lipoyl synthase: Astex_2911.
3. From the substrate of step 1: Octanoyl-[acp] => [Glycine cleavage system H]-N6-octanoyl-L-lysine. Octanoyl-[acp] + Glycine cleavage system H <=> [Glycine cleavage system H]-N6-octanoyl-L-lysine + Acyl-carrier protein (R12428, EC 2.3.1.181). Catalysed by lipoyl(octanoyl) transferase: Astex_1392.
4. [Glycine cleavage system H]-N6-octanoyl-L-lysine => Dihydrolipoylprotein. [Glycine cleavage system H]-N6-octanoyl-L-lysine + [Fe-S] cluster scaffold protein carrying a [4Fe-4S]2+ cluster + 2 S-Adenosyl-L-methionine + 2 Reduced [2Fe-2S] ferredoxin + 8 H+ <=> Dihydrolipoylprotein + [Fe-S] cluster scaffold protein + 2 Hydrogen sulfide + 4 Fe2+ + 2 L-Methionine + 2 5'-Deoxyadenosine + 2 Oxidized [2Fe-2S] ferredoxin (R12424, EC 2.8.1.8). Catalysed by lipoyl synthase: Astex_2911.

## Glycine cleavage system (module M00621, complete in this genome)
1. Glycine + Lipoylprotein <=> [Protein]-S8-aminomethyldihydrolipoyllysine + CO2 (R03425, EC 1.4.4.2). Catalysed by glycine cleavage system P protein (glycine dehydrogenase): Astex_1561.
2. [Protein]-S8-aminomethyldihydrolipoyllysine + Tetrahydrofolate <=> Dihydrolipoylprotein + 5,10-Methylenetetrahydrofolate + Ammonia (R04125, EC 2.1.2.10). Catalysed by glycine cleavage system T protein (aminomethyltransferase): Astex_1563.
3. Dihydrolipoylprotein <=> Lipoylprotein. Dihydrolipoylprotein + NAD+ <=> Lipoylprotein + NADH + H+ (R03815, EC 1.8.1.4). Catalysed by dihydrolipoyl dehydrogenase: Astex_0242, Astex_2918.
4. From the substrate of step 2: Glycine + Tetrahydrofolate => Ammonia + 5,10-Methylenetetrahydrofolate. Glycine + Tetrahydrofolate + NAD+ <=> 5,10-Methylenetetrahydrofolate + Ammonia + CO2 + NADH + H+ (R01221, EC 1.4.1.27). Catalysed by glycine cleavage system P protein (glycine dehydrogenase): Astex_1561; dihydrolipoyl dehydrogenase: Astex_0242, Astex_2918; glycine cleavage system T protein (aminomethyltransferase): Astex_1563; glycine cleavage system H protein: Astex_1562.

## Further reactions
* 2-Oxoglutarate + Thiamin diphosphate => 3-Carboxy-1-hydroxypropyl-ThPP. 2-Oxoglutarate + Thiamin diphosphate <=> 3-Carboxy-1-hydroxypropyl-ThPP + CO2 (R00621, EC 1.2.4.2). Catalysed by 2-oxoglutarate dehydrogenase E1 component: Astex_0237.
* 3-Carboxy-1-hydroxypropyl-ThPP + Enzyme N6-(lipoyl)lysine <=> [Dihydrolipoyllysine-residue succinyltransferase] S-succinyldihydrolipoyllysine + Thiamin diphosphate (R03316, EC 1.2.4.2). Catalysed by 2-oxoglutarate dehydrogenase E1 component: Astex_0237.
* [Dihydrolipoyllysine-residue succinyltransferase] S-glutaryldihydrolipoyllysine => Enzyme N6-(dihydrolipoyl)lysine + Glutaryl-CoA. Glutaryl-CoA + Enzyme N6-(dihydrolipoyl)lysine <=> CoA + [Dihydrolipoyllysine-residue succinyltransferase] S-glutaryldihydrolipoyllysine (R02571, EC 2.3.1.61). Catalysed by 2-oxoglutarate dehydrogenase E2 component (dihydrolipoamide succinyltransferase): Astex_0238.
* [Dihydrolipoyllysine-residue succinyltransferase] S-succinyldihydrolipoyllysine => Succinyl-CoA + Enzyme N6-(dihydrolipoyl)lysine. Succinyl-CoA + Enzyme N6-(dihydrolipoyl)lysine <=> CoA + [Dihydrolipoyllysine-residue succinyltransferase] S-succinyldihydrolipoyllysine (R02570, EC 2.3.1.61). Catalysed by 2-oxoglutarate dehydrogenase E2 component (dihydrolipoamide succinyltransferase): Astex_0238.

## Modules complete in this genome
* Glycine cleavage system (M00621)
* Pyruvate oxidation, pyruvate => acetyl-CoA (M00307)
* Lipoic acid biosynthesis, plants and bacteria, octanoyl-ACP => dihydrolipoyl-E2/H (M00881)
